A KEGG organism pathway
Organism: Mycolicibacterium chitae (Prokaryotes > Bacteria > Actinomycetota > Mycolicibacterium)
Genes are placed on KEGG's reference pathway by orthology. The organism may not use every step.

Reaction sequence 1
1. Palmitoyl-CoA => trans-Hexadec-2-enoyl-CoA. Palmitoyl-CoA + FAD <=> trans-Hexadec-2-enoyl-CoA + FADH2 (R01279, EC 1.3.3.6, 1.3.8.7, 1.3.8.8). Catalysed by acyl-CoA oxidase: MCHIJ_31890; acyl-CoA dehydrogenase: fadE13 (MCHIJ_23630), MCHIJ_28860, MCHIJ_28900, MCHIJ_29480, MCHIJ_32390, MCHIJ_36480, MCHIJ_36990, MCHIJ_42980, MCHIJ_48080, MCHIJ_48150, MCHIJ_02260, MCHIJ_07130, MCHIJ_08230, fadE1 (MCHIJ_09300), MCHIJ_11840, MCHIJ_17120, acd_2 (MCHIJ_34070); long-chain-acyl-CoA dehydrogenase: fadE20 (MCHIJ_43850).
2. trans-Hexadec-2-enoyl-CoA <=> (S)-3-Hydroxyhexadecanoyl-CoA. (S)-3-Hydroxyhexadecanoyl-CoA <=> trans-Hexadec-2-enoyl-CoA + H2O (R04738, EC 4.2.1.17). Catalysed by enoyl-CoA hydratase: echA8 (MCHIJ_25060), MCHIJ_30330, MCHIJ_41140, echA17 (MCHIJ_46410); 3-hydroxyacyl-CoA dehydrogenase / enoyl-CoA hydratase / 3-hydroxybutyryl-CoA epimerase: MCHIJ_22220, MCHIJ_36510, MCHIJ_37010, MCHIJ_02140.
3. (S)-3-Hydroxyhexadecanoyl-CoA <=> 3-Oxopalmitoyl-CoA. (S)-3-Hydroxyhexadecanoyl-CoA + NAD+ <=> 3-Oxopalmitoyl-CoA + NADH + H+ (R04737, EC 1.1.1.35). Catalysed by 3-hydroxyacyl-CoA dehydrogenase: MCHIJ_23550, MCHIJ_08190; 3-hydroxyacyl-CoA dehydrogenase / enoyl-CoA hydratase / 3-hydroxybutyryl-CoA epimerase: MCHIJ_22220, MCHIJ_36510, MCHIJ_37010, MCHIJ_02140.
4. 3-Oxopalmitoyl-CoA <=> Tetradecanoyl-CoA + Acetyl-CoA. Tetradecanoyl-CoA + Acetyl-CoA <=> CoA + 3-Oxopalmitoyl-CoA (R03991, EC 2.3.1.16). Catalysed by acetyl-CoA acyltransferase: MCHIJ_25850, MCHIJ_28890, MCHIJ_07070, ltp1_2 (MCHIJ_11430).
5. Tetradecanoyl-CoA => trans-Tetradec-2-enoyl-CoA. Tetradecanoyl-CoA + FAD <=> trans-Tetradec-2-enoyl-CoA + FADH2 (R03990, EC 1.3.3.6, 1.3.8.7, 1.3.8.8). Catalysed by acyl-CoA oxidase: MCHIJ_31890; acyl-CoA dehydrogenase: fadE13, MCHIJ_28860, MCHIJ_28900, MCHIJ_29480, MCHIJ_32390, MCHIJ_36480, MCHIJ_36990, MCHIJ_42980, MCHIJ_48080, MCHIJ_48150, MCHIJ_02260, MCHIJ_07130, MCHIJ_08230, fadE1, MCHIJ_11840, MCHIJ_17120, acd_2; long-chain-acyl-CoA dehydrogenase: fadE20.
6. trans-Tetradec-2-enoyl-CoA <=> (S)-3-Hydroxytetradecanoyl-CoA. (S)-3-Hydroxytetradecanoyl-CoA <=> trans-Tetradec-2-enoyl-CoA + H2O (R04740, EC 4.2.1.17). Catalysed by enoyl-CoA hydratase: echA8, MCHIJ_30330, MCHIJ_41140, echA17; 3-hydroxyacyl-CoA dehydrogenase / enoyl-CoA hydratase / 3-hydroxybutyryl-CoA epimerase: MCHIJ_22220, MCHIJ_36510, MCHIJ_37010, MCHIJ_02140.
7. (S)-3-Hydroxytetradecanoyl-CoA <=> 3-Oxotetradecanoyl-CoA. (S)-3-Hydroxytetradecanoyl-CoA + NAD+ <=> 3-Oxotetradecanoyl-CoA + NADH (R04739, EC 1.1.1.35). Catalysed by 3-hydroxyacyl-CoA dehydrogenase: MCHIJ_23550, MCHIJ_08190; 3-hydroxyacyl-CoA dehydrogenase / enoyl-CoA hydratase / 3-hydroxybutyryl-CoA epimerase: MCHIJ_22220, MCHIJ_36510, MCHIJ_37010, MCHIJ_02140.
8. 3-Oxotetradecanoyl-CoA <=> Lauroyl-CoA + Acetyl-CoA. Lauroyl-CoA + Acetyl-CoA <=> CoA + 3-Oxotetradecanoyl-CoA (R03858, EC 2.3.1.16). Catalysed by acetyl-CoA acyltransferase: MCHIJ_25850, MCHIJ_28890, MCHIJ_07070, ltp1_2.
9. Lauroyl-CoA => 2-trans-Dodecenoyl-CoA. Lauroyl-CoA + FAD <=> 2-trans-Dodecenoyl-CoA + FADH2 (R03857, EC 1.3.3.6, 1.3.8.7, 1.3.8.8). Catalysed by acyl-CoA oxidase: MCHIJ_31890; acyl-CoA dehydrogenase: fadE13, MCHIJ_28860, MCHIJ_28900, MCHIJ_29480, MCHIJ_32390, MCHIJ_36480, MCHIJ_36990, MCHIJ_42980, MCHIJ_48080, MCHIJ_48150, MCHIJ_02260, MCHIJ_07130, MCHIJ_08230, fadE1, MCHIJ_11840, MCHIJ_17120, acd_2; long-chain-acyl-CoA dehydrogenase: fadE20.
10. 2-trans-Dodecenoyl-CoA <=> (S)-3-Hydroxydodecanoyl-CoA. (S)-3-Hydroxydodecanoyl-CoA <=> 2-trans-Dodecenoyl-CoA + H2O (R04170, EC 4.2.1.17). Catalysed by enoyl-CoA hydratase: echA8, MCHIJ_30330, MCHIJ_41140, echA17; 3-hydroxyacyl-CoA dehydrogenase / enoyl-CoA hydratase / 3-hydroxybutyryl-CoA epimerase: MCHIJ_22220, MCHIJ_36510, MCHIJ_37010, MCHIJ_02140.
11. (S)-3-Hydroxydodecanoyl-CoA <=> 3-Oxododecanoyl-CoA. (S)-3-Hydroxydodecanoyl-CoA + NAD+ <=> 3-Oxododecanoyl-CoA + NADH + H+ (R04741, EC 1.1.1.35). Catalysed by 3-hydroxyacyl-CoA dehydrogenase: MCHIJ_23550, MCHIJ_08190; 3-hydroxyacyl-CoA dehydrogenase / enoyl-CoA hydratase / 3-hydroxybutyryl-CoA epimerase: MCHIJ_22220, MCHIJ_36510, MCHIJ_37010, MCHIJ_02140.
12. 3-Oxododecanoyl-CoA <=> Decanoyl-CoA + Acetyl-CoA. Decanoyl-CoA + Acetyl-CoA <=> CoA + 3-Oxododecanoyl-CoA (R04742, EC 2.3.1.16). Catalysed by acetyl-CoA acyltransferase: MCHIJ_25850, MCHIJ_28890, MCHIJ_07070, ltp1_2.
13. Decanoyl-CoA => trans-Dec-2-enoyl-CoA. Decanoyl-CoA + FAD <=> trans-Dec-2-enoyl-CoA + FADH2 (R04754, EC 1.3.3.6, 1.3.8.7, 1.3.8.8). Catalysed by acyl-CoA oxidase: MCHIJ_31890; acyl-CoA dehydrogenase: fadE13, MCHIJ_28860, MCHIJ_28900, MCHIJ_29480, MCHIJ_32390, MCHIJ_36480, MCHIJ_36990, MCHIJ_42980, MCHIJ_48080, MCHIJ_48150, MCHIJ_02260, MCHIJ_07130, MCHIJ_08230, fadE1, MCHIJ_11840, MCHIJ_17120, acd_2; long-chain-acyl-CoA dehydrogenase: fadE20.
14. trans-Dec-2-enoyl-CoA <=> (S)-Hydroxydecanoyl-CoA. (S)-Hydroxydecanoyl-CoA <=> trans-Dec-2-enoyl-CoA + H2O (R04744, EC 4.2.1.17). Catalysed by enoyl-CoA hydratase: echA8, MCHIJ_30330, MCHIJ_41140, echA17; 3-hydroxyacyl-CoA dehydrogenase / enoyl-CoA hydratase / 3-hydroxybutyryl-CoA epimerase: MCHIJ_22220, MCHIJ_36510, MCHIJ_37010, MCHIJ_02140.
15. (S)-Hydroxydecanoyl-CoA <=> 3-Oxodecanoyl-CoA. (S)-Hydroxydecanoyl-CoA + NAD+ <=> 3-Oxodecanoyl-CoA + NADH + H+ (R04743, EC 1.1.1.35). Catalysed by 3-hydroxyacyl-CoA dehydrogenase: MCHIJ_23550, MCHIJ_08190.
16. 3-Oxodecanoyl-CoA <=> Octanoyl-CoA + Acetyl-CoA. Octanoyl-CoA + Acetyl-CoA <=> CoA + 3-Oxodecanoyl-CoA (R03778, EC 2.3.1.16). Catalysed by acetyl-CoA acyltransferase: MCHIJ_25850, MCHIJ_28890, MCHIJ_07070, ltp1_2.
17. Octanoyl-CoA => trans-Oct-2-enoyl-CoA. Octanoyl-CoA + FAD <=> trans-Oct-2-enoyl-CoA + FADH2 (R03777, EC 1.3.3.6, 1.3.8.7, 1.3.8.8). Catalysed by acyl-CoA oxidase: MCHIJ_31890; acyl-CoA dehydrogenase: fadE13, MCHIJ_28860, MCHIJ_28900, MCHIJ_29480, MCHIJ_32390, MCHIJ_36480, MCHIJ_36990, MCHIJ_42980, MCHIJ_48080, MCHIJ_48150, MCHIJ_02260, MCHIJ_07130, MCHIJ_08230, fadE1, MCHIJ_11840, MCHIJ_17120, acd_2; long-chain-acyl-CoA dehydrogenase: fadE20.
18. trans-Oct-2-enoyl-CoA <=> (S)-3-Hydroxyoctanoyl-CoA. (S)-3-Hydroxyoctanoyl-CoA <=> trans-Oct-2-enoyl-CoA + H2O (R04746, EC 4.2.1.17). Catalysed by enoyl-CoA hydratase: echA8, MCHIJ_30330, MCHIJ_41140, echA17; 3-hydroxyacyl-CoA dehydrogenase / enoyl-CoA hydratase / 3-hydroxybutyryl-CoA epimerase: MCHIJ_22220, MCHIJ_36510, MCHIJ_37010, MCHIJ_02140.
19. (S)-3-Hydroxyoctanoyl-CoA <=> 3-Oxooctanoyl-CoA. (S)-3-Hydroxyoctanoyl-CoA + NAD+ <=> 3-Oxooctanoyl-CoA + NADH + H+ (R04745, EC 1.1.1.35). Catalysed by 3-hydroxyacyl-CoA dehydrogenase: MCHIJ_23550, MCHIJ_08190; 3-hydroxyacyl-CoA dehydrogenase / enoyl-CoA hydratase / 3-hydroxybutyryl-CoA epimerase: MCHIJ_22220, MCHIJ_36510, MCHIJ_37010, MCHIJ_02140.
20. 3-Oxooctanoyl-CoA <=> Hexanoyl-CoA + Acetyl-CoA. Hexanoyl-CoA + Acetyl-CoA <=> CoA + 3-Oxooctanoyl-CoA (R04747, EC 2.3.1.16). Catalysed by acetyl-CoA acyltransferase: MCHIJ_25850, MCHIJ_28890, MCHIJ_07070, ltp1_2.
21. Hexanoyl-CoA => trans-Hex-2-enoyl-CoA. Hexanoyl-CoA + FAD <=> trans-Hex-2-enoyl-CoA + FADH2 (R04751, EC 1.3.3.6, 1.3.8.7, 1.3.8.8). Catalysed by acyl-CoA oxidase: MCHIJ_31890; acyl-CoA dehydrogenase: fadE13, MCHIJ_28860, MCHIJ_28900, MCHIJ_29480, MCHIJ_32390, MCHIJ_36480, MCHIJ_36990, MCHIJ_42980, MCHIJ_48080, MCHIJ_48150, MCHIJ_02260, MCHIJ_07130, MCHIJ_08230, fadE1, MCHIJ_11840, MCHIJ_17120, acd_2; long-chain-acyl-CoA dehydrogenase: fadE20.
22. trans-Hex-2-enoyl-CoA <=> (S)-Hydroxyhexanoyl-CoA. (S)-Hydroxyhexanoyl-CoA <=> trans-Hex-2-enoyl-CoA + H2O (R04749, EC 4.2.1.17). Catalysed by enoyl-CoA hydratase: echA8, MCHIJ_30330, MCHIJ_41140, echA17; 3-hydroxyacyl-CoA dehydrogenase / enoyl-CoA hydratase / 3-hydroxybutyryl-CoA epimerase: MCHIJ_22220, MCHIJ_36510, MCHIJ_37010, MCHIJ_02140.
23. (S)-Hydroxyhexanoyl-CoA <=> 3-Oxohexanoyl-CoA. (S)-Hydroxyhexanoyl-CoA + NAD+ <=> 3-Oxohexanoyl-CoA + NADH + H+ (R04748, EC 1.1.1.35). Catalysed by 3-hydroxyacyl-CoA dehydrogenase: MCHIJ_23550, MCHIJ_08190; 3-hydroxyacyl-CoA dehydrogenase / enoyl-CoA hydratase / 3-hydroxybutyryl-CoA epimerase: MCHIJ_22220, MCHIJ_36510, MCHIJ_37010, MCHIJ_02140.
24. 3-Oxohexanoyl-CoA <=> Butanoyl-CoA + Acetyl-CoA. Acetyl-CoA + Butanoyl-CoA <=> CoA + 3-Oxohexanoyl-CoA (R01177, EC 2.3.1.16, 2.3.1.9). Catalysed by acetyl-CoA C-acetyltransferase: fadA6 (MCHIJ_19550), MCHIJ_19690, MCHIJ_20080, MCHIJ_20890, MCHIJ_21130, MCHIJ_22210, MCHIJ_23440, MCHIJ_25090, MCHIJ_28210, MCHIJ_36500, MCHIJ_37000, MCHIJ_37900, MCHIJ_49720, MCHIJ_02130, fadA2 (MCHIJ_06910); acetyl-CoA acyltransferase: MCHIJ_25850, MCHIJ_28890, MCHIJ_07070, ltp1_2.
25. Butanoyl-CoA => Crotonoyl-CoA. Butanoyl-CoA + FAD <=> FADH2 + Crotonoyl-CoA (R01175, EC 1.3.3.6, 1.3.8.7). Catalysed by acyl-CoA oxidase: MCHIJ_31890; acyl-CoA dehydrogenase: fadE13, MCHIJ_28860, MCHIJ_28900, MCHIJ_29480, MCHIJ_32390, MCHIJ_36480, MCHIJ_36990, MCHIJ_42980, MCHIJ_48080, MCHIJ_48150, MCHIJ_02260, MCHIJ_07130, MCHIJ_08230, fadE1, MCHIJ_11840, MCHIJ_17120, acd_2.
26. Crotonoyl-CoA <=> (S)-3-Hydroxybutanoyl-CoA. (S)-3-Hydroxybutanoyl-CoA <=> Crotonoyl-CoA + H2O (R03026, EC 4.2.1.17). Catalysed by enoyl-CoA hydratase: echA8, MCHIJ_30330, MCHIJ_41140, echA17; 3-hydroxyacyl-CoA dehydrogenase / enoyl-CoA hydratase / 3-hydroxybutyryl-CoA epimerase: MCHIJ_22220, MCHIJ_36510, MCHIJ_37010, MCHIJ_02140.
27. (S)-3-Hydroxybutanoyl-CoA <=> Acetoacetyl-CoA. (S)-3-Hydroxybutanoyl-CoA + NAD+ <=> Acetoacetyl-CoA + NADH + H+ (R01975, EC 1.1.1.35). Catalysed by 3-hydroxyacyl-CoA dehydrogenase: MCHIJ_23550, MCHIJ_08190; 3-hydroxyacyl-CoA dehydrogenase / enoyl-CoA hydratase / 3-hydroxybutyryl-CoA epimerase: MCHIJ_22220, MCHIJ_36510, MCHIJ_37010, MCHIJ_02140.
28. Acetoacetyl-CoA <=> Acetyl-CoA. 2 Acetyl-CoA <=> CoA + Acetoacetyl-CoA (R00238, EC 2.3.1.16, 2.3.1.9). Catalysed by acetyl-CoA C-acetyltransferase: fadA6, MCHIJ_19690, MCHIJ_20080, MCHIJ_20890, MCHIJ_21130, MCHIJ_22210, MCHIJ_23440, MCHIJ_25090, MCHIJ_28210, MCHIJ_36500, MCHIJ_37000, MCHIJ_37900, MCHIJ_49720, MCHIJ_02130, fadA2; acetyl-CoA acyltransferase: MCHIJ_25850, MCHIJ_28890, MCHIJ_07070, ltp1_2.

Further reactions
- Hexadecanoic acid <=> Palmitoyl-CoA. ATP + Hexadecanoic acid + CoA <=> AMP + Palmitoyl-CoA + Diphosphate (R01280, EC 6.2.1.3). Catalysed by long-chain-fatty-acid---CoA ligase: MCHIJ_28530, fadD15 (MCHIJ_34450), MCHIJ_52290, MCHIJ_02060, MCHIJ_02270, fadD4 (MCHIJ_11260), MCHIJ_11410.
- (S)-3-Hydroxybutanoyl-CoA <=> (R)-3-Hydroxybutanoyl-CoA (R03276, EC 5.1.2.3). Catalysed by 3-hydroxyacyl-CoA dehydrogenase / enoyl-CoA hydratase / 3-hydroxybutyryl-CoA epimerase: MCHIJ_22220, MCHIJ_36510, MCHIJ_37010, MCHIJ_02140.
- Acyl-carrier protein + Long-chain fatty acid <=> Long-chain acyl-[acyl-carrier protein]. ATP + Long-chain fatty acid + Acyl-carrier protein <=> AMP + Diphosphate + Long-chain acyl-[acyl-carrier protein] (R01406, EC 6.2.1.20). Catalysed by long-chain-fatty-acid--[acyl-carrier-protein] ligase: mbtM (MCHIJ_47840), MCHIJ_03860.
- Primary alcohol <=> Aldehyde. Primary alcohol + NAD+ <=> Aldehyde + NADH + H+ (R00623, EC 1.1.1.1). Catalysed by S-(hydroxymethyl)glutathione dehydrogenase / alcohol dehydrogenase: MCHIJ_20700; acetaldehyde dehydrogenase / alcohol dehydrogenase: MCHIJ_23130; alcohol dehydrogenase, propanol-preferring: MCHIJ_01970.
- Aldehyde <=> Fatty acid. Aldehyde + NAD+ + H2O <=> Fatty acid + NADH + H+ (R00631, EC 1.2.1.3). Catalysed by aldehyde dehydrogenase (NAD+): MCHIJ_20770, MCHIJ_21110, MCHIJ_29100, MCHIJ_37270, MCHIJ_37890, MCHIJ_41190, MCHIJ_50760, MCHIJ_50770, MCHIJ_07060, MCHIJ_08290, MCHIJ_10580, MCHIJ_11470, MCHIJ_13890.
- Fatty acid => omega-Hydroxy fatty acid. Fatty acid + Oxygen + 2 Reduced rubredoxin + 2 H+ <=> omega-Hydroxy fatty acid + 2 Oxidized rubredoxin + H2O (R01347, EC 1.14.15.3). Catalysed by alkane 1-monooxygenase: MCHIJ_50110.
- Oxidized rubredoxin => Reduced rubredoxin. 2 Reduced rubredoxin + NAD+ + H+ <=> 2 Oxidized rubredoxin + NADH (R02000, EC 1.18.1.3). Catalysed by 3-phenylpropionate/trans-cinnamate dioxygenase ferredoxin reductase component: MCHIJ_36620, MCHIJ_37920.
- Reduced rubredoxin + Alkane => Primary alcohol + Oxidized rubredoxin. Alkane + 2 Reduced rubredoxin + Oxygen + 2 H+ <=> 2 Oxidized rubredoxin + Primary alcohol + H2O (R02281, EC 1.14.15.3). Catalysed by alkane 1-monooxygenase: MCHIJ_50110.

This pathway is Fatty acid degradation - Mycolicibacterium chitae.
KEGG pathway mcht00071
Class: Metabolism > Lipid metabolism

Modules complete in this genome
- beta-Oxidation, acyl-CoA synthesis (M00086)
- beta-Oxidation (M00087)
